# Cytoskeleton organisation > actin and tubulin folding > CCT chaperonin folding complex > subunit epsilon (CCT5)

Organism: Pisum sativum
Source: MapMan bin assignment (PLAZA 5.0)

Genes assigned to this bin (1):
- Psat5g092720

Identifier: 20.3.1.5
Parent bin: Cytoskeleton organisation > actin and tubulin folding > CCT chaperonin folding complex
